Entner-Doudoroff pathway in Trichocoleus desertorum NBK24

Genome GCF_030409055.1 (Cyanobacteriota); 1 of 1 orthologous groups present.

- Eda, 2-keto-3-deoxy-6-phosphogluconate aldolase (COG0800; EC 4.1.2.14): PH595_RS03040 (WP_290226425.1, 215 aa)
